A KEGG organism pathway
Organism: Haloplanus aerogenes (Prokaryotes > Archaea > Methanobacteriota > Haloplanus)
Genes are placed on KEGG's reference pathway by orthology. The organism may not use every step.

## Reaction sequence 1
1. L-Glutamine => Carbamoyl phosphate. 2 ATP + L-Glutamine + HCO3- + H2O <=> 2 ADP + Orthophosphate + L-Glutamate + Carbamoyl phosphate (R00575, EC 6.3.5.5). Catalysed by carbamoyl-phosphate synthase large subunit: DU502_14570; carbamoyl-phosphate synthase small subunit: DU502_15285.
2. Carbamoyl phosphate => N-Carbamoyl-L-aspartate. Carbamoyl phosphate + L-Aspartate <=> Orthophosphate + N-Carbamoyl-L-aspartate (R01397, EC 2.1.3.2). Catalysed by aspartate carbamoyltransferase catalytic subunit: pyrB (DU502_10015); aspartate carbamoyltransferase regulatory subunit: DU502_10010.
3. N-Carbamoyl-L-aspartate <=> (S)-Dihydroorotate. (S)-Dihydroorotate + H2O <=> N-Carbamoyl-L-aspartate (R01993, EC 3.5.2.3). Catalysed by dihydroorotase: DU502_02575.
4. (S)-Dihydroorotate <=> Orotate. (S)-Dihydroorotate + Quinone <=> Orotate + Hydroquinone (R01868, EC 1.3.5.2). Catalysed by dihydroorotate dehydrogenase: DU502_01505.
5. Orotate + 5-Phospho-alpha-D-ribose 1-diphosphate <=> Orotidine 5'-phosphate. Orotidine 5'-phosphate + Diphosphate <=> Orotate + 5-Phospho-alpha-D-ribose 1-diphosphate (R01870, EC 2.4.2.10). Catalysed by orotate phosphoribosyltransferase: DU502_02310.
6. Orotidine 5'-phosphate => UMP. Orotidine 5'-phosphate <=> UMP + CO2 (R00965, EC 4.1.1.23). Catalysed by orotidine-5'-phosphate decarboxylase: pyrF (DU502_16470).

## Reaction sequence 2
1. UMP <=> UDP. ATP + UMP <=> ADP + UDP (R00158, EC 2.7.4.22). Catalysed by uridylate kinase: DU502_03320.
2. UDP <=> UTP. ATP + UDP <=> ADP + UTP (R00156, EC 2.7.4.6). Catalysed by nucleoside-diphosphate kinase: DU502_07325.
3. UTP => CTP. ATP + UTP + Ammonia <=> ADP + Orthophosphate + CTP (R00571, EC 6.3.4.2). Catalysed by CTP synthase: DU502_16100. Alternatively: ATP + UTP + L-Glutamine + H2O <=> ADP + Orthophosphate + CTP + L-Glutamate (R00573, EC 6.3.4.2). Catalysed by CTP synthase: DU502_16100.
4. CTP <=> CDP. ATP + CDP <=> ADP + CTP (R00570, EC 2.7.4.6). Catalysed by nucleoside-diphosphate kinase: DU502_07325.

## Reaction sequence 3
1. UDP => dUDP. dUDP + Thioredoxin disulfide + H2O <=> Thioredoxin + UDP (R02018, EC 1.17.4.1). Catalysed by ribonucleoside-diphosphate reductase alpha chain: DU502_13060, DU502_00450.
2. dUDP <=> dUTP. ATP + dUDP <=> ADP + dUTP (R02331, EC 2.7.4.6). Catalysed by nucleoside-diphosphate kinase: DU502_07325.
3. dUTP => dUMP. dUTP + H2O <=> dUMP + Diphosphate (R02100, EC 3.6.1.23). Catalysed by dUTP diphosphatase: DU502_02610.
4. dUMP => dTMP. 5,10-Methylenetetrahydrofolate + dUMP + NADPH + H+ <=> Tetrahydrofolate + dTMP + NADP+ (R06613, EC 2.1.1.148). Catalysed by thymidylate synthase (FAD): thyX (DU502_08580).
5. dTMP => dTDP. ATP + dTMP <=> ADP + dTDP (R02094, EC 2.7.4.9). Catalysed by dTMP kinase: DU502_15155.
6. dTDP <=> dTTP. ATP + dTDP <=> ADP + dTTP (R02093, EC 2.7.4.6). Catalysed by nucleoside-diphosphate kinase: DU502_07325.

## Reaction sequence 4 (genes listed for only part of it)
1. Uracil <=> 5,6-Dihydrouracil. Reaction R00978 or R00977. No gene is listed for this step.
2. 5,6-Dihydrouracil <=> 3-Ureidopropionate. 5,6-Dihydrouracil + H2O <=> 3-Ureidopropionate (R02269, EC 3.5.2.2). Catalysed by dihydropyrimidinase: DU502_05280.
3. 3-Ureidopropionate => beta-Alanine. 3-Ureidopropionate + H2O <=> beta-Alanine + CO2 + Ammonia (R00905, EC 3.5.1.6). Catalysed by beta-ureidopropionase / N-carbamoyl-L-amino-acid hydrolase: DU502_05290, DU502_01940.
4. New starting compound: Thymine <=> (R)-5,6-Dihydrothymine. Reaction R01415 or R11026. No gene is listed for this step.
5. (R)-5,6-Dihydrothymine <=> (R)-3-Ureidoisobutyrate. (R)-5,6-Dihydrothymine + H2O <=> (R)-3-Ureidoisobutyrate (R03055, EC 3.5.2.2). Catalysed by dihydropyrimidinase: DU502_05280.
6. (R)-3-Ureidoisobutyrate => (R)-3-Amino-2-methylpropanoate. (R)-3-Ureidoisobutyrate + H2O <=> (R)-3-Amino-2-methylpropanoate + CO2 + Ammonia (R04666, EC 3.5.1.6). Catalysed by beta-ureidopropionase / N-carbamoyl-L-amino-acid hydrolase: DU502_05290, DU502_01940.

## Reaction sequence 5
1. ADP => dADP. dADP + Thioredoxin disulfide + H2O <=> Thioredoxin + ADP (R02017, EC 1.17.4.1). Catalysed by ribonucleoside-diphosphate reductase alpha chain: DU502_13060, DU502_00450.
2. dADP => dATP. ATP + dADP <=> ADP + dATP (R01137, EC 2.7.4.6). Catalysed by nucleoside-diphosphate kinase: DU502_07325.
3. New starting compound: GDP => dGDP. dGDP + Thioredoxin disulfide + H2O <=> GDP + Thioredoxin (R02019, EC 1.17.4.1). Catalysed by ribonucleoside-diphosphate reductase alpha chain: DU502_13060, DU502_00450.
4. dGDP => dGTP. ATP + dGDP <=> ADP + dGTP (R01857, EC 2.7.4.6). Catalysed by nucleoside-diphosphate kinase: DU502_07325.
5. New starting compound: CDP => dCDP. dCDP + Thioredoxin disulfide + H2O <=> Thioredoxin + CDP (R02024, EC 1.17.4.1). Catalysed by ribonucleoside-diphosphate reductase alpha chain: DU502_13060, DU502_00450.
6. dCDP <=> dCTP. ATP + dCDP <=> ADP + dCTP (R02326, EC 2.7.4.6). Catalysed by nucleoside-diphosphate kinase: DU502_07325.
7. New starting compound: UDP => dUDP. Reaction R02018 (DU502_13060, DU502_00450), as in step 1 of reaction sequence 3.
8. dUDP <=> dUTP. Reaction R02331 (DU502_07325), as in step 2 of reaction sequence 3.

## Further reactions
  Uracil => UMP. UMP + Diphosphate <=> Uracil + 5-Phospho-alpha-D-ribose 1-diphosphate (R00966, EC 2.4.2.9). Catalysed by uracil phosphoribosyltransferase: upp (DU502_00205).
  UMP => Uridine. UMP + H2O <=> Uridine + Orthophosphate (R00963, EC 3.1.3.5). Catalysed by 5'/3'-nucleotidase: surE (DU502_06610).
  Uridine <=> Uracil. Uridine + Orthophosphate <=> Uracil + alpha-D-Ribose 1-phosphate (R01876, EC 2.4.2.3). Catalysed by uridine phosphorylase: DU502_10785.
  dUMP => dUDP. ATP + dUMP <=> ADP + dUDP (R02098, EC 2.7.4.9). Catalysed by dTMP kinase: DU502_15155.
  dUMP => Deoxyuridine. dUMP + H2O <=> Deoxyuridine + Orthophosphate (R02102, EC 3.1.3.5). Catalysed by 5'/3'-nucleotidase: surE.
  Deoxyuridine <=> Uracil. Deoxyuridine + Orthophosphate <=> Uracil + 2-Deoxy-D-ribose 1-phosphate (R02484, EC 2.4.2.3). Catalysed by uridine phosphorylase: DU502_10785.
  dTMP => Thymidine. dTMP + H2O <=> Thymidine + Orthophosphate (R01569, EC 3.1.3.5). Catalysed by 5'/3'-nucleotidase: surE.
  CMP => Cytidine. CMP + H2O <=> Cytidine + Orthophosphate (R00511, EC 3.1.3.5). Catalysed by 5'/3'-nucleotidase: surE.
  CMP <=> CDP. ATP + CMP <=> ADP + CDP (R00512, EC 2.7.4.25). Catalysed by CMP/dCMP kinase: DU502_16230, DU502_14415.
  dCMP => Deoxycytidine. dCMP + H2O <=> Deoxycytidine + Orthophosphate (R01664, EC 3.1.3.5). Catalysed by 5'/3'-nucleotidase: surE.
  dCMP <=> dCDP. ATP + dCMP <=> ADP + dCDP (R01665, EC 2.7.4.25). Catalysed by CMP/dCMP kinase: DU502_16230, DU502_14415.
  2'-Deoxy-5-hydroxymethylcytidine-5'-diphosphate => 2'-Deoxy-5-hydroxymethylcytidine-5'-triphosphate. 2'-Deoxy-5-hydroxymethylcytidine-5'-diphosphate + ATP <=> 2'-Deoxy-5-hydroxymethylcytidine-5'-triphosphate + ADP (R00139, EC 2.7.4.6). Catalysed by nucleoside-diphosphate kinase: DU502_07325.
  Deoxycytidine => Deoxyuridine. Deoxycytidine + H2O <=> Deoxyuridine + Ammonia (R02485, EC 3.5.4.5). Catalysed by cytidine deaminase: cdd (DU502_10780).
  dCTP => dUTP. dCTP + H2O <=> dUTP + Ammonia (R02325, EC 3.5.4.13). Catalysed by dCTP deaminase: DU502_04355.
  Cytidine => Uridine. Cytidine + H2O <=> Uridine + Ammonia (R01878, EC 3.5.4.5). Catalysed by cytidine deaminase: cdd.
  3'-UMP => Uridine. 3'-UMP + H2O <=> Uridine + Orthophosphate (R01877, EC 3.1.3.6). Catalysed by 5'/3'-nucleotidase: surE.
  3'-CMP => Cytidine. 3'-CMP + H2O <=> Cytidine + Orthophosphate (R02370, EC 3.1.3.6). Catalysed by 5'/3'-nucleotidase: surE.

Name of this pathway: Pyrimidine metabolism - Haloplanus aerogenes
KEGG pathway haer00240
Class: Metabolism > Nucleotide metabolism

## Modules complete in this genome
  De novo pyrimidine biosynthesis, glutamine (+ PRPP) => UMP (M00051)
  Pyrimidine ribonucleotide biosynthesis, UMP => UDP/UTP,CDP/CTP (M00052)
